Ribosome 30S subunit in Orrella dioscoreae

Genome GCF_900089455.2 (Betaproteobacteria); 21 of 21 orthologous groups present.

- RpsA, Ribosomal protein S1 (COG0539): ODI_RS07720 (WP_067759640.1, 567 aa)
- RpsB, Ribosomal protein S2 (COG0052): ODI_RS11070 (WP_067749487.1, 251 aa)
- RpsC, Ribosomal protein S3 (COG0092): ODI_RS00425 (WP_067758231.1, 266 aa)
- RpsD, Ribosomal protein S4 or related protein (COG0522): ODI_RS00305 (WP_067758162.1, 207 aa)
- RpsE, Ribosomal protein S5 (COG0098): ODI_RS00345 (WP_067758184.1, 172 aa)
- RpsF, Ribosomal protein S6 (COG0360): ODI_RS08045 (WP_067759505.1, 125 aa)
- RpsG, Ribosomal protein S7 (COG0049): ODI_RS00485 (WP_067758264.1, 156 aa)
- RpsH, Ribosomal protein S8 (COG0096): ODI_RS00360 (WP_067758193.1, 131 aa)
- RpsI, Ribosomal protein S9 (COG0103): ODI_RS03495 (WP_067749579.1, 130 aa)
- RpsJ, Ribosomal protein S10 (COG0051): ODI_RS00470 (WP_019937402.1, 103 aa)
- RpsK, Ribosomal protein S11 (COG0100): ODI_RS00310 (WP_067758165.1, 133 aa)
- RpsL, Ribosomal protein S12 (COG0048): ODI_RS00490 (WP_067758267.1, 125 aa)
- RpsM, Ribosomal protein S13 (COG0099): ODI_RS00315 (WP_067758169.1, 121 aa)
- RpsN, Ribosomal protein S14 (COG0199): ODI_RS00365 (WP_067758196.1, 101 aa)
- RpsO, Ribosomal protein S15P/S13E (COG0184): ODI_RS05940 (WP_067750339.1, 89 aa)
- RpsP, Ribosomal protein S16 (COG0228): ODI_RS09850 (WP_067760086.1, 86 aa)
- RpsQ, Ribosomal protein S17 (COG0186): ODI_RS00410 (WP_067758221.1, 93 aa)
- RpsR, Ribosomal protein S18 (COG0238): ODI_RS08055 (WP_067759500.1, 90 aa)
- RpsS, Ribosomal protein S19 (COG0185): ODI_RS00435 (WP_067758237.1, 91 aa)
- RpsT, Ribosomal protein S20 (COG0268): ODI_RS08890 (WP_067753392.1, 87 aa)
- RpsU, Ribosomal protein S21 (COG0828): ODI_RS09965 (WP_066452846.1, 70 aa)
